One subsystem of ecModel_batch (Yeast-Species-GEMs, ec_Tetrapisispora_blattae_GEM), a genome-scale metabolic model of Henningerozyma blattae: 59 reactions and 35 genes.

- 4-(phosphonooxy)-L-threonine + H2O → 4-hydroxy-L-threonine + phosphate in the cytoplasm. 4-hydroxy-L-threonine synthase (EC 4.2.3.1), encoded by THR4.
- glyoxylate + L-alanine → L-glycine + pyruvate in the cytoplasm. alanine glyoxylate aminotransferase (EC 2.6.1.44), encoded by AGX1.
- 5,10-methylenetetrahydrofolate + H2O + L-glycine → L-serine + THF in the cytoplasm. glycine hydroxymethyltransferase (reversible) (EC 2.1.2.1), encoded by SHM2.
- L-serine + THF → 5,10-methylenetetrahydrofolate + H2O + L-glycine in the cytoplasm. glycine hydroxymethyltransferase (EC 2.1.2.1), encoded by SHM2.
- L-serine → ammonium + pyruvate in the cytoplasm. L-serine deaminase (EC 4.3.1.17, 4.3.1.19), encoded by CHA1.
- L-serine + NADP(+) → H+ + L-alpha-formylglycine + NADPH in the cytoplasm. L-serine dehydrogenase (EC 1.1.1.381), encoded by YMR226C.
- L-homocysteine + L-serine + 1.292e-05 prot_I2H4B3 → H2O + L-cystathionine in the cytoplasm. cystathionine beta-synthase (No1), encoded by CYS4.
- H2O + L-cystathionine → 2-oxobutanoate + ammonium + L-cysteine in the cytoplasm. cystathionine g-lyase (EC 4.4.1.1), encoded by CYS3.
- L-cysteine + O-succinyl-L-homoserine → H+ + L-cystathionine + succinate in the cytoplasm. O-succinylhomoserine lyase (L-cysteine) (EC 4.4.1.1), encoded by YLL058W or YML082W or CYS3.
- H+ + L-cystathionine + succinate → L-cysteine + O-succinyl-L-homoserine in the cytoplasm. O-succinylhomoserine lyase (L-cysteine) (reversible) (EC 4.4.1.1), encoded by YLL058W or YML082W or CYS3.
- 1-C-(indol-3-yl)glycerol 3-phosphate + L-serine + 0.012456 prot_I2GX34 → glyceraldehyde 3-phosphate + H2O + L-tryptophan in the cytoplasm. tryptophan synthase (indoleglycerol phosphate) (No1), encoded by TRP5.
- sedoheptulose 1,7-bisphosphate → phosphate + sedoheptulose 7-phosphate in the cytoplasm. sedoheptulose bisphosphatase (EC 3.1.3.37), encoded by SHB17.
- ATP + L-aspartate + 1.2237e-06 prot_I2H3G3 → 4-phospho-L-aspartate + ADP in the cytoplasm. aspartate kinase (No1), encoded by HOM3.
- 4-phospho-L-aspartate + H+ + NADPH → L-aspartate 4-semialdehyde + NADP(+) + phosphate in the cytoplasm. aspartate-semialdehyde dehydrogenase (EC 1.2.1.11), encoded by HOM2.
- H+ + L-aspartate 4-semialdehyde + NADH + 1.2302e-05 prot_I2H587 → L-homoserine + NAD in the cytoplasm. homoserine dehydrogenase (NADH) (No1), encoded by HOM6.
- ATP + L-homoserine → ADP + H+ + O-phospho-L-homoserine in the cytoplasm. homoserine kinase (EC 2.7.1.39), encoded by THR1.
- H2O + O-phospho-L-homoserine → L-threonine + phosphate in the cytoplasm. threonine synthase (EC 4.2.3.1), encoded by THR4.
- L-threonine → 2-oxobutanoate + ammonium in the cytoplasm. L-threonine deaminase (EC 4.3.1.17, 4.3.1.19), encoded by CHA1.
- L-threonine → acetaldehyde + L-glycine in the cytoplasm. threonine aldolase (EC 4.1.2.48), encoded by GLY1.
- H+ + L-aspartate 4-semialdehyde + NADPH + 1.2302e-05 prot_I2H587 → L-homoserine + NADP(+) in the cytoplasm. homoserine dehydrogenase (NADP) (No1), encoded by HOM6.
- L-allothreonine + NADP(+) → H+ + L-2-amino-3-oxobutanoate + NADPH in the cytoplasm. L-allo-threonine dehydrogenase (EC 1.1.1.381), encoded by YMR226C.
- H+ + L-2-amino-3-oxobutanoate + NADPH → L-allothreonine + NADP(+) in the cytoplasm. L-allo-threonine dehydrogenase (reversible) (EC 1.1.1.381), encoded by YMR226C.
- L-allothreonine → acetaldehyde + L-glycine in the cytoplasm. L-allo-threonine aldolase (EC 4.1.2.48), encoded by GLY1.
- L-threonine [mitochondrion] + 9.6787e-07 prot_I2H1Q1 [cytoplasm] → 2-oxobutanoate [mitochondrion] + ammonium [mitochondrion]. L-threonine deaminase (No1), encoded by ILV1.
- CoA [mitochondrion] + NAD [mitochondrion] + pyruvate [mitochondrion] + 3.9739e-06 prot_I2H308 [cytoplasm] + 3.9739e-06 prot_I2GXC8 [cytoplasm] + 3.9739e-06 prot_I2GZN5 [cytoplasm] + 3.9739e-06 prot_I2H6C2 [cytoplasm] + 3.9739e-06 prot_I2H752 [cytoplasm] → acetyl-CoA [mitochondrion] + CO2 [mitochondrion] + NADH [mitochondrion]. pyruvate dehydrogenase (No1), encoded by PDB1 and PDA1 and LPD1 and PDX1 and LAT1.
- 5,10-methenyl-THF [mitochondrion] + H2O [mitochondrion] + 3.0899e-07 prot_I2H308 [cytoplasm] + 3.0899e-07 prot_I2H426 [cytoplasm] + 3.0899e-07 prot_I2H6V4 [cytoplasm] + 3.0899e-07 prot_I2H784 [cytoplasm] → 5-formyltetrahydrofolic acid [mitochondrion] + H+ [mitochondrion]. tetrahydrofolate aminomethyltransferase (No1), encoded by GCV3 and GCV1 and LPD1 and GCV2.
- CDP-diacylglycerol (1-16:0, 2-16:1) [endoplasmic reticulum membrane] + L-serine [endoplasmic reticulum membrane] + 0.00017921 prot_I2H1N0 [cytoplasm] → H+ [endoplasmic reticulum membrane] + CMP [endoplasmic reticulum membrane] + phosphatidyl-L-serine (1-16:0, 2-16:1) [endoplasmic reticulum membrane]. PS synthase (1-16:0, 2-16:1), ER membrane (No1), encoded by CHO1.
- CDP-diacylglycerol (1-16:1, 2-16:1) [endoplasmic reticulum membrane] + L-serine [endoplasmic reticulum membrane] + 0.00017921 prot_I2H1N0 [cytoplasm] → H+ [endoplasmic reticulum membrane] + CMP [endoplasmic reticulum membrane] + phosphatidyl-L-serine (1-16:1, 2-16:1) [endoplasmic reticulum membrane]. PS synthase (1-16:1, 2-16:1), ER membrane (No1), encoded by CHO1.
- CDP-diacylglycerol (1-18:0, 2-16:1) [endoplasmic reticulum membrane] + L-serine [endoplasmic reticulum membrane] + 0.00017921 prot_I2H1N0 [cytoplasm] → H+ [endoplasmic reticulum membrane] + CMP [endoplasmic reticulum membrane] + phosphatidyl-L-serine (1-18:0, 2-16:1) [endoplasmic reticulum membrane]. PS synthase (1-18:0, 2-16:1), ER membrane (No1), encoded by CHO1.
- CDP-diacylglycerol (1-18:1, 2-16:1) [endoplasmic reticulum membrane] + L-serine [endoplasmic reticulum membrane] + 0.00017921 prot_I2H1N0 [cytoplasm] → H+ [endoplasmic reticulum membrane] + CMP [endoplasmic reticulum membrane] + phosphatidyl-L-serine (1-18:1, 2-16:1) [endoplasmic reticulum membrane]. PS synthase (1-18:1, 2-16:1), ER membrane (No1), encoded by CHO1.
- CDP-diacylglycerol (1-16:0, 2-18:1) [endoplasmic reticulum membrane] + L-serine [endoplasmic reticulum membrane] + 0.00017921 prot_I2H1N0 [cytoplasm] → H+ [endoplasmic reticulum membrane] + CMP [endoplasmic reticulum membrane] + phosphatidyl-L-serine (1-16:0, 2-18:1) [endoplasmic reticulum membrane]. PS synthase (1-16:0, 2-18:1), ER membrane (No1), encoded by CHO1.
- CDP-diacylglycerol (1-16:1, 2-18:1) [endoplasmic reticulum membrane] + L-serine [endoplasmic reticulum membrane] + 0.00017921 prot_I2H1N0 [cytoplasm] → H+ [endoplasmic reticulum membrane] + CMP [endoplasmic reticulum membrane] + phosphatidyl-L-serine (1-16:1, 2-18:1) [endoplasmic reticulum membrane]. PS synthase (1-16:1, 2-18:1), ER membrane (No1), encoded by CHO1.
- CDP-diacylglycerol (1-18:0, 2-18:1) [endoplasmic reticulum membrane] + L-serine [endoplasmic reticulum membrane] + 0.00017921 prot_I2H1N0 [cytoplasm] → H+ [endoplasmic reticulum membrane] + CMP [endoplasmic reticulum membrane] + phosphatidyl-L-serine (1-18:0, 2-18:1) [endoplasmic reticulum membrane]. PS synthase (1-18:0, 2-18:1), ER membrane (No1), encoded by CHO1.
- CDP-diacylglycerol (1-18:1, 2-18:1) [endoplasmic reticulum membrane] + L-serine [endoplasmic reticulum membrane] + 0.00017921 prot_I2H1N0 [cytoplasm] → H+ [endoplasmic reticulum membrane] + CMP [endoplasmic reticulum membrane] + phosphatidyl-L-serine (1-18:1, 2-18:1) [endoplasmic reticulum membrane]. PS synthase (1-18:1, 2-18:1), ER membrane (No1), encoded by CHO1.
- 3-phospho-serine + H2O → L-serine + phosphate in the cytoplasm. phosphoserine phosphatase (L-serine) (EC 3.1.3.3), encoded by SER2.
- H+ [mitochondrion] + L-glycine [mitochondrion] + succinyl-CoA [mitochondrion] + 0.00042215 prot_I2GUZ1 [cytoplasm] → 5-aminolevulinate [mitochondrion] + CO2 [mitochondrion] + CoA [mitochondrion]. 5-aminolevulinate synthase (No1), encoded by HEM1.
- 1,3-bisphospho-D-glycerate + 5.2411e-07 prot_I2H153 → 2,3-bisphospho-D-glyceric acid + H+ in the cytoplasm. diphosphoglyceromutase (No1), encoded by GPM1.
- 2,3-bisphospho-D-glyceric acid + H+ + 5.2411e-07 prot_I2H153 → 1,3-bisphospho-D-glycerate in the cytoplasm. diphosphoglyceromutase (reversible) (No1), encoded by GPM1.
- L-glycine [mitochondrion] + NAD [mitochondrion] + THF [mitochondrion] + 3.0899e-07 prot_I2H308 [cytoplasm] + 3.0899e-07 prot_I2H426 [cytoplasm] + 3.0899e-07 prot_I2H6V4 [cytoplasm] + 3.0899e-07 prot_I2H784 [cytoplasm] → 5,10-methylenetetrahydrofolate [mitochondrion] + ammonium [mitochondrion] + CO2 [mitochondrion] + NADH [mitochondrion]. glycine cleavage system (No1), encoded by GCV3 and GCV1 and LPD1 and GCV2.
- 5,10-methylenetetrahydrofolate [mitochondrion] + H2O [mitochondrion] + L-glycine [mitochondrion] + 1.7581e-05 prot_I2H674 [cytoplasm] → L-serine [mitochondrion] + THF [mitochondrion]. glycine hydroxymethyltransferase (reversible) (No1), encoded by SHM1.
- L-serine [mitochondrion] + THF [mitochondrion] + 1.8519e-05 prot_I2H674 [cytoplasm] → 5,10-methylenetetrahydrofolate [mitochondrion] + H2O [mitochondrion] + L-glycine [mitochondrion]. glycine hydroxymethyltransferase (No1), encoded by SHM1.
- H+ [mitochondrion] + L-glycine [mitochondrion] + lipoamide [mitochondrion] + 4.2801e-07 prot_I2H308 [cytoplasm] + 4.2801e-07 prot_I2H426 [cytoplasm] + 4.2801e-07 prot_I2H6V4 [cytoplasm] + 4.2801e-07 prot_I2H784 [cytoplasm] → CO2 [mitochondrion] + S(8)-aminomethyldihydrolipoamide [mitochondrion]. glycine-cleavage complex (lipoamide) (No1), encoded by GCV3 and GCV1 and LPD1 and GCV2.
- S(8)-aminomethyldihydrolipoamide [mitochondrion] + THF [mitochondrion] + 3.0899e-07 prot_I2H308 [cytoplasm] + 3.0899e-07 prot_I2H426 [cytoplasm] + 3.0899e-07 prot_I2H6V4 [cytoplasm] + 3.0899e-07 prot_I2H784 [cytoplasm] → 5,10-methylenetetrahydrofolate [mitochondrion] + ammonium [mitochondrion] + dihydrolipoamide [mitochondrion]. glycine-cleavage system (lipoamide) (No1), encoded by GCV3 and GCV1 and LPD1 and GCV2.
- dihydrolipoamide + NAD → pmet_r_0505 in the mitochondrion. glycine-cleavage complex (lipoamide) (arm), encoded by (GCV3 and GCV1 and LPD1 and GCV2) or (KGD2 and LPD1 and KGD1).
- 3.0899e-07 prot_I2H308 [cytoplasm] + 3.0899e-07 prot_I2H426 [cytoplasm] + 3.0899e-07 prot_I2H6V4 [cytoplasm] + 3.0899e-07 prot_I2H784 [cytoplasm] + pmet_r_0505 [mitochondrion] → H+ [mitochondrion] + lipoamide [mitochondrion] + NADH [mitochondrion]. glycine-cleavage complex (lipoamide) (No1), encoded by GCV3 and GCV1 and LPD1 and GCV2.
- 2-oxoglutarate [mitochondrion] + H+ [mitochondrion] + lipoamide [mitochondrion] + 4.2801e-07 prot_I2H308 [cytoplasm] + 4.2801e-07 prot_I2H4X9 [cytoplasm] + 4.2801e-07 prot_I2H7R0 [cytoplasm] → CO2 [mitochondrion] + S(8)-succinyldihydrolipoamide [mitochondrion]. oxoglutarate dehydrogenase (lipoamide) (No1), encoded by KGD2 and LPD1 and KGD1.
- CoA [mitochondrion] + S(8)-succinyldihydrolipoamide [mitochondrion] + 3.0899e-07 prot_I2H308 [cytoplasm] + 3.0899e-07 prot_I2H4X9 [cytoplasm] + 3.0899e-07 prot_I2H7R0 [cytoplasm] → dihydrolipoamide [mitochondrion] + succinyl-CoA [mitochondrion]. oxoglutarate dehydrogenase (dihydrolipoamide S-succinyltransferase) (No1), encoded by KGD2 and LPD1 and KGD1.
- 3.0899e-07 prot_I2H308 [cytoplasm] + pmet_r_0505 [mitochondrion] + 3.0899e-07 prot_I2H4X9 [cytoplasm] + 3.0899e-07 prot_I2H7R0 [cytoplasm] → H+ [mitochondrion] + lipoamide [mitochondrion] + NADH [mitochondrion]. glycine-cleavage complex (lipoamide) (No2), encoded by KGD2 and LPD1 and KGD1.
- H+ [mitochondrion] + L-glycine [mitochondrion] + lipoylprotein [mitochondrion] + 3.0899e-07 prot_I2H308 [cytoplasm] + 3.0899e-07 prot_I2H426 [cytoplasm] + 3.0899e-07 prot_I2H6V4 [cytoplasm] + 3.0899e-07 prot_I2H784 [cytoplasm] → CO2 [mitochondrion] + S(8)-aminomethyldihydrolipoylprotein [mitochondrion]. glycine-cleavage complex (lipoylprotein) (No1), encoded by GCV3 and GCV1 and LPD1 and GCV2.
- S(8)-aminomethyldihydrolipoylprotein [mitochondrion] + THF [mitochondrion] + 3.0899e-07 prot_I2H308 [cytoplasm] + 3.0899e-07 prot_I2H426 [cytoplasm] + 3.0899e-07 prot_I2H6V4 [cytoplasm] + 3.0899e-07 prot_I2H784 [cytoplasm] → 5,10-methylenetetrahydrofolate [mitochondrion] + ammonium [mitochondrion] + dihydrolipoylprotein [mitochondrion]. glycine-cleavage complex (lipoylprotein) (No1), encoded by GCV3 and GCV1 and LPD1 and GCV2.
- dihydrolipoylprotein [mitochondrion] + NAD [mitochondrion] + 3.0899e-07 prot_I2H308 [cytoplasm] + 3.0899e-07 prot_I2H426 [cytoplasm] + 3.0899e-07 prot_I2H6V4 [cytoplasm] + 3.0899e-07 prot_I2H784 [cytoplasm] → H+ [mitochondrion] + lipoylprotein [mitochondrion] + NADH [mitochondrion]. glycine-cleavage complex (lipoylprotein) (No1), encoded by GCV3 and GCV1 and LPD1 and GCV2.
- 3-phosphonato-D-glycerate(3-) + NAD + 2.3304e-08 prot_I2H5T4 → 3-phospho-hydroxypyruvate + H+ + NADH in the cytoplasm. phosphoglycerate dehydrogenase (No1), encoded by SER33.
- 3-phospho-hydroxypyruvate + L-glutamate + 1.225e-05 prot_I2GXA8 → 2-oxoglutarate + 3-phospho-serine in the cytoplasm. phosphoserine transaminase (No1), encoded by SER1.
- 3-phosphonato-D-glycerate(3-) → pmet_r_0893 in the cytoplasm. phosphoglycerate mutase (arm), encoded by YOR283W or GPM1.
- pmet_r_0893 + 5.2411e-07 prot_I2H2L0 → 2-phospho-D-glyceric acid in the cytoplasm. phosphoglycerate mutase (No1), encoded by YOR283W.
- 2-phospho-D-glyceric acid → pmet_r_0893_REV in the cytoplasm. phosphoglycerate mutase (reversible) (arm), encoded by YOR283W or GPM1.
- 5.2411e-07 prot_I2H2L0 + pmet_r_0893_REV → 3-phosphonato-D-glycerate(3-) in the cytoplasm. phosphoglycerate mutase (reversible) (No1), encoded by YOR283W.
- 5.2411e-07 prot_I2H153 + pmet_r_0893_REV → 3-phosphonato-D-glycerate(3-) in the cytoplasm. phosphoglycerate mutase (reversible) (No2), encoded by GPM1.
- 5.2411e-07 prot_I2H153 + pmet_r_0893 → 2-phospho-D-glyceric acid in the cytoplasm. phosphoglycerate mutase (No2), encoded by GPM1.

Genes: THR4, AGX1, HOM2, CYS3, SHM2, THR1, GLY1, YMR226C, CHA1, YLL058W, YML082W, SER2, SHB17, HEM1, HOM3, CYS4, GPM1, GCV3, GCV1, LPD1, GCV2, SHM1, KGD2, KGD1, HOM6, ILV1, SER33, YOR283W, SER1, PDB1, PDA1, PDX1, LAT1, TRP5, CHO1

Subsystem: Glycine, serine and threonine metabolism